Fatty acid biosynthesis in Deinococcus terrestris

Class: Lipid metabolism. Proteins placed by automatic annotation (unreviewed entries).

Member: beta-ketoacyl-[acyl-carrier-protein] synthase III (EC 2.3.1.180). Genes: fabH (F8S09_08820, A0A7X1TRV0)
  malonyl-[ACP] + acetyl-CoA + H(+) = 3-oxobutanoyl-[ACP] + CO2 + CoA [RHEA:12080]
Member: 3-oxoacyl-[acyl-carrier-protein] reductase (EC 1.1.1.100). Genes: fabG (F8S09_08830, A0A7X1TRV2)
  a (3R)-hydroxyacyl-[ACP] + NADP(+) = a 3-oxoacyl-[ACP] + NADPH + H(+) [RHEA:17397]
Member: beta-ketoacyl-[acyl-carrier-protein] synthase I (EC 2.3.1.41); beta-ketoacyl-[acyl-carrier-protein] synthase II (EC 2.3.1.179). Genes: fabF (F8S09_08840, A0A7X1TRH2)
  a fatty acyl-[ACP] + malonyl-[ACP] + H(+) = a 3-oxoacyl-[ACP] + holo-[ACP] + CO2 [RHEA:22836]
  (9Z)-hexadecenoyl-[ACP] + malonyl-[ACP] + H(+) = 3-oxo-(11Z)-octadecenoyl-[ACP] + holo-[ACP] + CO2 [RHEA:55040]
Other members. Genes: accB (F8S09_08970, A0A7X1TRW0), acpP (F8S09_08835, A0A7X1TRX3)
